# Protein modification > acetylation > NatA N-terminal acetylase complex

Organism: Lupinus albus
Source: MapMan bin assignment (PLAZA 5.0)

Protein modification > acetylation > NatA N-terminal acetylase complex > catalytic component NAA10 (1):
- Lalb_Chr04g0263831

Protein modification > acetylation > NatA N-terminal acetylase complex > auxiliary component NAA15 (3):
- Lalb_Chr14g0373541
- Lalb_Chr24g0395741
- Lalb_Chr25g0279601

Identifier: 18.2.1
Parent bin: Protein modification > acetylation
Child terms with annotated genes: Protein modification > acetylation > NatA N-terminal acetylase complex > catalytic component NAA10 (1); Protein modification > acetylation > NatA N-terminal acetylase complex > auxiliary component NAA15 (3)
